LPS core biosynthesis in Flavihumibacter petaseus NBRC 106054

Class: Bacterial outer membrane biogenesis. Proteins placed by automatic annotation (unreviewed entries).

Member: lipid IVA 3-deoxy-D-manno-octulosonic acid transferase (EC 2.4.99.12). Genes: FPE01S_01_02280 (A0A0E9MUV7)
  lipid IVA (E. coli) + CMP-3-deoxy-beta-D-manno-octulosonate = alpha-Kdo-(2->6)-lipid IVA (E. coli) + CMP + H(+) [RHEA:28066]
